# Acarbose and validamycin biosynthesis - Xanthobacter dioxanivorans
KEGG pathway xdi00525
Organism: Xanthobacter dioxanivorans (Prokaryotes > Bacteria > Alphaproteobacteria > Xanthobacter)
Genes are placed on KEGG's reference pathway by orthology. The organism may not use every step.
Class: Metabolism > Biosynthesis of other secondary metabolites

[Reactions]
  D-Glucose 1-phosphate => dTDP-glucose. dTTP + D-Glucose 1-phosphate <=> Diphosphate + dTDP-glucose (R02328, EC 2.7.7.24). Catalysed by glucose-1-phosphate thymidylyltransferase: rfbA (EZH22_18350).
  dTDP-glucose => dTDP-4-oxo-6-deoxy-D-glucose. dTDP-glucose <=> dTDP-4-oxo-6-deoxy-D-glucose + H2O (R06513, EC 4.2.1.46). Catalysed by dTDP-glucose 4,6-dehydratase: rfbB (EZH22_18360).
